L-leucine biosynthesis in Victivallis vadensis

Class: Amino-acid biosynthesis. Proteins placed by automatic annotation (unreviewed entries).

Sub-pathway: L-leucine from 3-methyl-2-oxobutanoate
Step 4 of 4: branched-chain-amino-acid transaminase (EC 2.6.1.42). Genes: C8D82_11154 (A0A2U1B242)
  L-leucine + 2-oxoglutarate = 4-methyl-2-oxopentanoate + L-glutamate [RHEA:18321]
  L-isoleucine + 2-oxoglutarate = (S)-3-methyl-2-oxopentanoate + L-glutamate [RHEA:24801]
  L-valine + 2-oxoglutarate = 3-methyl-2-oxobutanoate + L-glutamate [RHEA:24813]
